Organism: Pan troglodytes

Receptors in cell-cell communication lists:
- CCR2: listed by ConnectomeDB2025; inferred from the human pair; PMID 15207250
- CCR3: listed by ConnectomeDB2025; inferred from the human pair; PMID 12218106, 15207250, 16339911

Ligand: CCL24